A KEGG organism pathway
Organism: Halopseudomonas aestusnigri (Prokaryotes > Bacteria > other Gammaproteobacteria > Halopseudomonas)
Genes are placed on KEGG's reference pathway by orthology. The organism may not use every step.

[Reactions]
L-Arginine <=> D-Arginine (R00567, EC 5.1.1.10). Catalysed by amino-acid racemase: LO767_09305.
L-Alanine <=> D-Alanine (R00401, EC 5.1.1.1). Catalysed by alanine racemase: alr (LO767_17345).
D-Alanine => D-Alanyl-D-alanine. ATP + 2 D-Alanine <=> ADP + Orthophosphate + D-Alanyl-D-alanine (R01150, EC 6.3.2.4). Catalysed by D-alanine-D-alanine ligase: LO767_02530.
L-Glutamine <=> D-Glutamine (R00579, EC 5.1.1.10). Catalysed by amino-acid racemase: LO767_09305.
D-Glutamate => UDP-N-acetylmuramoyl-L-alanyl-D-glutamate. ATP + UDP-N-acetylmuramoyl-L-alanine + D-Glutamate <=> ADP + Orthophosphate + UDP-N-acetylmuramoyl-L-alanyl-D-glutamate (R02783, EC 6.3.2.9). Catalysed by UDP-N-acetylmuramoylalanine--D-glutamate ligase: murD (LO767_02510).
L-Glutamate <=> D-Glutamate (R00260, EC 5.1.1.3). Catalysed by glutamate racemase: murI (LO767_13060).
L-Serine <=> D-Serine (R00589, EC 5.1.1.10). Catalysed by amino-acid racemase: LO767_09305.
L-Ornithine <=> D-Ornithine (R00672, EC 5.1.1.10). Catalysed by amino-acid racemase: LO767_09305.
D-Phenylalanine => Phenylpyruvate. D-Phenylalanine + H2O + Quinone <=> Phenylpyruvate + Ammonia + Hydroquinone (R01374, EC 1.4.5.1). Catalysed by D-amino-acid dehydrogenase: LO767_17355.
L-Cysteine <=> D-Cysteine (R00903, EC 5.1.1.10). Catalysed by amino-acid racemase: LO767_09305.
LL-2,6-Diaminoheptanedioate <=> meso-2,6-Diaminoheptanedioate (R02735, EC 5.1.1.7). Catalysed by diaminopimelate epimerase: dapF (LO767_18055).
meso-2,6-Diaminoheptanedioate => L-Lysine. meso-2,6-Diaminoheptanedioate <=> L-Lysine + CO2 (R00451, EC 4.1.1.20). Catalysed by diaminopimelate decarboxylase: lysA (LO767_18060).
L-Lysine <=> D-Lysine (R00460, EC 5.1.1.10). Catalysed by amino-acid racemase: LO767_09305.

The pathway described above: D-Amino acid metabolism - Halopseudomonas aestusnigri
KEGG pathway haes00470
Class: Metabolism > Metabolism of other amino acids
